Predicted complex CCIN-HGH1-NAGS
Organism: Homo sapiens
Complex Portal accession: CPX-21463

Components:
1. CCIN (Calicin, UniProt Q13939)
2. NAGS (N-acetylglutamate synthase, mitochondrial, UniProt Q8N159)
3. HGH1 (Co-chaperone protein HGH1 homolog, UniProt Q9BTY7)

hu.MAP: huMAP3_14869.1
Evidence: machine learning method evidence used in automatic assertion (ECO:0008004)